Cell cycle organisation > organelle division > plastid division > FtsZ prokaryotic-tubulin filaments
Beta vulgaris, MapMan bin assignment (PLAZA 5.0)

Identifier: 13.6.1.1
Parent bin: Cell cycle organisation > organelle division > plastid division
Child terms with annotated genes: Cell cycle organisation > organelle division > plastid division > FtsZ prokaryotic-tubulin filaments > component FtsZ1 (1); Cell cycle organisation > organelle division > plastid division > FtsZ prokaryotic-tubulin filaments > component FtsZ2 (1)

Cell cycle organisation > organelle division > plastid division > FtsZ prokaryotic-tubulin filaments > component FtsZ1 (1):
EL10Ac4g07674

Cell cycle organisation > organelle division > plastid division > FtsZ prokaryotic-tubulin filaments > component FtsZ2 (1):
EL10Ac7g16922
